A KEGG organism pathway
Organism: Campylobacter fetus subsp. venerealis 84-112 (Prokaryotes > Bacteria > Campylobacterota > Campylobacter)
The steps and any description are KEGG's general ones. This genome's genes are matched to them by orthology.

Genes:
CSG_18810: Probable poly(beta-D-mannuronate) O-acetylase [K19294]
CSG_10960: Serine acetyltransferase [K00640; EC 2.3.1.30]

This pathway is Exopolysaccharide biosynthesis - Campylobacter fetus subsp. venerealis 84-112.
KEGG pathway cfz00543
Class: Metabolism > Glycan biosynthesis and metabolism

Extracellular polysaccharides or exopolysaccharides (EPS) are diverse macromolecules synthesized by microorganisms and secreted into the surrounding environment. Major parts of biofilms for bacterial communities are formed by exopolysaccharides, such as colonic acid, alginate, Psl polysaccharide, poly-N-acetyl-glucosamine and vibrio polysaccharide. Other examples of EPSs include amylovoran and stewartan in plant-pathogenic bacteria, as well as industrially used xanthan.
